DTTP biosynthesis in Hufsiella arboris

Class: Pyrimidine metabolism. Proteins placed by automatic annotation (unreviewed entries).

Member: thymidylate synthase (EC 2.1.1.45). Genes: thyA (GS399_16200, A0A7K1YER4)
  dUMP + (6R)-5,10-methylene-5,6,7,8-tetrahydrofolate = 7,8-dihydrofolate + dTMP [RHEA:12104]
